Urea degradation in Clostridium bornimense

Class: Nitrogen metabolism. Proteins placed by automatic annotation (unreviewed entries).

Sub-pathway: CO(2) and NH(3) from urea (urease route)
Step 1 of 1: urease (EC 3.5.1.5). Genes: ureB (CM240_1773, W6RW88), ureA (CM240_1774, W6S3N3), ureC (CM240_1772, W6SGZ3)
  urea + 2 H2O + H(+) = hydrogencarbonate + 2 NH4(+) [RHEA:20557]
